EMBL GEMs bacterium A52C2, a genome-scale metabolic model of bacterium A52C2: subsystems with one or two reactions
The model file names no subsystems; reactions are grouped by the subsystem or pathway that their identifiers have in BiGG, VMH, KEGG or MetaCyc, so a group may be only a fragment of its pathway.

Aromatic Acid Breakdown
- H+ [periplasm] + 3 Hydroxyphenylacetic acid [periplasm] → H+ [cytosol] + 3 Hydroxyphenylacetic acid [cytosol]. HPA permease, encoded by WP_092495152.1 or WP_092495767.1.
- H+ + Nicotinamide adenine dinucleotide - reduced + O2 + 3 Hydroxyphenylacetic acid → H2O + Nicotinamide adenine dinucleotide + 3-4-Dihydroxyphenylacetate in the cytosol. HPA monooxygenase (EC 1.14.14.9), no gene assigned.

Benzoate degradation
- Coenzyme A + 3-Oxoadipyl-CoA → Acetyl-CoA + Succinyl-CoA in the cytosol. 3-oxoadipyl-CoA thiolase (EC 2.3.1.174), encoded by WP_092496576.1 or WP_092497184.1.

Tyrosine metabolism
- H2O + Nicotinamide adenine dinucleotide + 2-Hydroxy-5-carboxymethylmuconate-Semialdehyde → 2 H+ + Nicotinamide adenine dinucleotide - reduced + 5-Carboxymethyl-2-hydroxymuconate in the cytosol. 4 carboxy 2 hydroxymuconate 6 semialdehyde dehydrogenase (EC 1.2.1.60), no gene assigned.
- 2-Hydroxyhepta-2-4-dienedioate ⇌ 2-Oxohept-3-ene-1,7-dioate in the cytosol. 2-hydroxyhepta-2,4-diene-1,7-dioate isomerase, encoded by WP_092495688.1 or WP_092496525.1 or WP_092497961.1 or WP_092499194.1.

Fatty Acid Degradation
- Crotonoyl-CoA + H+ + Nicotinamide adenine dinucleotide - reduced → Butanoyl-CoA + Nicotinamide adenine dinucleotide in the cytosol. Acyl-CoA dehydrogenase (butanoyl-CoA) (EC 1.3.99.2), encoded by WP_092497112.1.

Vitamins & Cofactor Biosynthesis
- Acyl carrier protein + H2O → Apoprotein + H+ + Pantetheine 4'-phosphate in the cytosol. [acyl-carrier-protein] phosphodiesterase (EC 3.1.4.14), encoded by WP_092498080.1.

Pyruvate Met
- Acetyl phosphate + H2O → Acetate + H+ + Phosphate in the cytosol. Acylphosphatase (2) (EC 3.6.1.7), encoded by WP_092497343.1.

Nucleotides
- DAMP + DATP ⇌ 2 DADP in the cytosol. Adenylate kinase (d form), encoded by WP_092497371.1.
- ATP + H+ + Sulfate → Adenosine 5'-phosphosulfate + Diphosphate in the cytosol. Sulfate adenylyltransferase (EC 2.7.7.4), encoded by WP_092494675.1 and WP_092495124.1.

Stickland Reaction
- 2-Oxoglutarate + D-Alanine ⇌ D-Glutamate + Pyruvate in the cytosol. D-alanine transaminase (EC 2.6.1.21), encoded by WP_092498717.1.

Redox Metabolism
- Formaldehyde + H2O + Nicotinamide adenine dinucleotide → Formate + 2 H+ + Nicotinamide adenine dinucleotide - reduced in the cytosol. Aldehyde dehydrogenase  formaldehyde  NAD (EC 1.2.1.46), encoded by WP_092495204.1 or WP_092495856.1 or WP_092496572.1.

beta-Alanine metabolism
- Beta-Alanine + Pyruvate ⇌ L-Alanine + Malonate semialdehyde in the cytosol. B alanine pyruvate aminotransferase (EC 2.6.1.18), no gene assigned.

Sulfur metabolism
- Adenosine 5'-phosphosulfate + Reduced thioredoxin → AMP + 2 H+ + Sulfite + Oxidized thioredoxin in the cytosol. Adenosine 5'-phosphosulfate reductase; (EC 1.8.4.10), encoded by WP_092497991.1.
- 5 H+ + 3 Nicotinamide adenine dinucleotide phosphate - reduced + Sulfite → 3 H2O + Hydrogen sulfide + 3 Nicotinamide adenine dinucleotide phosphate in the cytosol. Sulfite reductase (NADPH2) (EC 1.8.1.2), no gene assigned.

Glycine, serine and threonine metabolism
- Betaine aldehyde + H2O + Nicotinamide adenine dinucleotide → Glycine betaine + 2 H+ + Nicotinamide adenine dinucleotide - reduced in the cytosol. Betaine-aldehyde dehydrogenase (EC 1.2.1.8), encoded by WP_092496534.1.
- L-Serine → H+ + Pyruvate + Ammonia in the cytosol. SER AL (EC 4.3.1.19), encoded by WP_092495048.1.

Alternate Carbon and Nitrogen source, Amines and Polyamines Metabolism
- Betaine aldehyde + H2O + Nicotinamide adenine dinucleotide phosphate → Glycine betaine + 2 H+ + Nicotinamide adenine dinucleotide phosphate - reduced in the cytosol. Betaine-aldehyde dehydrogenase (EC 1.2.1.8), encoded by WP_092496534.1.
- H2O + Choline sulfate → Choline + H+ + Sulfate in the cytosol. CHOLINE-SULFATASE-RXN (EC 3.1.6.6), encoded by WP_092496549.1.

Butanoate metabolism
- Nicotinamide adenine dinucleotide + R R 2 3 Butanediol ⇌ H+ + Nicotinamide adenine dinucleotide - reduced + R Acetoin in the cytosol. R R  butanediol dehydrogenase (EC 1.1.1.4), encoded by WP_092496572.1 or WP_092496672.1.
- CO2 + H2O ⇌ H+ + Bicarbonate in the cytosol. HCO3 equilibration reaction (EC 4.2.1.1), encoded by WP_092498231.1 (can also be spontaneous).

Aromatic Compounds Degradation, Toluene Pathway
- O2 + Catechol → 2-Hydroxymuconate semialdehyde in the cytosol. Catechol 2 3 dioxygenase (EC 1.13.11.2), encoded by WP_092495684.1.
- H2O + 2-Hydroxymuconate semialdehyde → Formate + 2 H+ + 2-Oxopent-4-enoate in the cytosol. 2 hydroxymuconic semi aldehyde (EC 3.7.1.9), encoded by WP_092495625.1.

Other function
- Choline + Flavin adenine dinucleotide oxidized → Betaine aldehyde + Flavin adenine dinucleotide reduced in the cytosol. Choline dehydrogenase  FAD dependent (EC 1.1.99.1), encoded by WP_092496776.1.

Riboflavin metabolism
- GTP + 3 H2O → Formate + 2 H+ + Diphosphate + 2 5 Diamino 6 hydroxy 4 5 phosphoribosylamino pyrimidine in the cytosol. GTP cyclohydrolase II, encoded by WP_092496348.1.
- H+ + H2O + 2 5 Diamino 6 hydroxy 4 5 phosphoribosylamino pyrimidine → 5-Amino-6-(5'-phosphoribosylamino)uracil + Ammonium in the cytosol. Diaminohydroxyphosphoribosylaminopyrimidine deaminase, encoded by WP_092496349.1.

Fatty acid activation
- ATP + Coenzyme A + Octadecanoate (n-C18:0) → AMP + Diphosphate + Stearoyl-CoA (n-C18:0CoA) in the cytosol. Fatty acid  CoA ligase  octadecanoate (EC 6.2.1.3), no gene assigned.
- ATP + Coenzyme A + Octanoate (n-C8:0) → AMP + Octanoyl-CoA (n-C8:0CoA) + Diphosphate in the cytosol. Fatty-acid--CoA ligase (octanoate) (EC 6.2.1.3), no gene assigned.

Methane metabolism
- Formate + Nicotinamide adenine dinucleotide → CO2 + Nicotinamide adenine dinucleotide - reduced in the cytosol. Formate dehydrogenase (EC 1.2.1.2), encoded by WP_092498911.1 and WP_092498913.1 and WP_092498915.1.

Phosphate and sulfur
- O2 + Flavin mononucleotide reduced + Hexanesulfonate → FMN + H+ + H2O + Sulfite + Hexanal in the cytosol. FMN dependent monooxygenase  hexanesulfonate, no gene assigned.
- O2 + Taurine + Flavin mononucleotide reduced → FMN + H+ + H2O + Sulfite + Aminoacetaldehyde in the cytosol. FMN dependent monooxygenase  taurine, no gene assigned.

Energy Metabolism
- 2 Fe3+ [extracellular space] + Ubiquinol [cytosol] → 2 Fe2+ [extracellular space] + 2 H+ [extracellular space] + Ubiquinone [cytosol]. Quinon:iron(III) oxidoreductase, no gene assigned.

Glycolysis
- Flavin adenine dinucleotide oxidized [cytosol] + D-Gluconate [periplasm] ⇌ Flavin adenine dinucleotide reduced [cytosol] + 2-Dehydro-D-gluconate [periplasm]. GADktpp (EC 1.1.99.3), encoded by WP_092499158.1 and WP_092499164.1.

Membrane Metabolism
- 5 L Glutamyl L alanine → L-Alanine + 5-Oxoproline in the cytosol. GGLUCT2, no gene assigned.

Glutamate metabolism
- ATP + L-Glutamate + Ammonium → ADP + L-Glutamine + H+ + Phosphate in the cytosol. Glutamine synthetase (EC 6.3.1.2), encoded by WP_092498086.1 or WP_092499369.1 or WP_092499463.1.
- 2-Oxoglutarate + L-Glutamine + H+ + Nicotinamide adenine dinucleotide phosphate - reduced → 2 L-Glutamate + Nicotinamide adenine dinucleotide phosphate in the cytosol. Glutamate synthase (NADPH) (EC 1.4.1.13), encoded by WP_092499304.1 and WP_092499306.1.

Glyoxylate Metabolism
- Glyoxylate + H+ + Nicotinamide adenine dinucleotide - reduced → Glycolate + Nicotinamide adenine dinucleotide in the cytosol. Glycolate dehydrogenase (NAD) (EC 1.1.1.79), encoded by WP_092496553.1.
- Glyoxylate + H+ + Nicotinamide adenine dinucleotide phosphate - reduced → Glycolate + Nicotinamide adenine dinucleotide phosphate in the cytosol. Glycolate dehydrogenase (NADP) (EC 1.1.1.79), encoded by WP_092496553.1.

Calvin cycle/Pentose phosphate pathway
- (R)-S-Lactoylglutathione ⇌ Reduced glutathione + Methylglyoxal in the cytosol. Glyoxalase I; Ni-dependent (EC 4.4.1.5), encoded by WP_092499412.1.

Glutathione metabolism
- 2 Reduced glutathione + Hydrogen peroxide → Oxidized glutathione + 2 H2O in the cytosol. Glutathione peridoxase (EC 1.11.1.9), encoded by WP_092497073.1.
- ATP + 2 H2O + 5-Oxoproline → ADP + L-Glutamate + H+ + Phosphate in the cytosol. 5-Oxoproline amidohydrolase (ATP-hydrolysing) (ir) (EC 3.5.2.9), encoded by WP_092495210.1 or WP_092499769.1.

Channel-type facilitator
- Potassium [cytosol] + H+ [extracellular space] → H+ [cytosol] + Potassium [extracellular space]. Potassium transport out via proton antiport, encoded by WP_092497776.1 or WP_092497778.1.
- Nitrite [cytosol] → Nitrite [extracellular space]. Nitrite transport, extracellular, encoded by WP_092497281.1.

Starch and sucrose metabolism
- H2O + Maltose → 2 D-Glucose in the cytosol. Alpha glucosidase (EC 3.2.1.20), encoded by WP_092497977.1.

Terpenoid backbone biosynthesis
- 2-C-methyl-D-erythritol 2,4-cyclodiphosphate + Nicotinamide adenine dinucleotide phosphate - reduced → 1-hydroxy-2-methyl-2-(E)-butenyl 4-diphosphate + H2O + Nicotinamide adenine dinucleotide phosphate in the cytosol. 2C-methyl-D-erythritol 2,4 cyclodiphosphate dehydratase, encoded by WP_092496154.1.

Inositol phosphate metabolism
- D-Glucose 6-phosphate → 1D-myo-Inositol 1-phosphate in the cytosol. Myo Inositol 1 phosphate synthase (EC 5.5.1.4), encoded by WP_092496016.1.

1 2 Propanediol Catabolism
- Coenzyme A + Nicotinamide adenine dinucleotide + Propanal ⇌ H+ + Nicotinamide adenine dinucleotide - reduced + Propanoyl-CoA in the cytosol. Methylmalonate-semialdehyde dehydrogenase (propanol) (EC 1.2.1.87), encoded by WP_092497295.1.

Inositol Metabolism
- Coenzyme A + Malonate semialdehyde + Nicotinamide adenine dinucleotide → Acetyl-CoA + CO2 + Nicotinamide adenine dinucleotide - reduced in the cytosol. Methylmalonate-semialdehyde dehydrogenase (malonic semialdehyde) (EC 1.2.1.27), encoded by WP_092497295.1.

Nicotinate and nicotinamide metabolism
- H+ + Nicotinate + 5-Phospho-alpha-D-ribose 1-diphosphate → Nicotinate D-ribonucleotide + Diphosphate in the cytosol. NAPRTase (EC 2.4.2.11), encoded by WP_092494820.1.

Other
- H+ + Ammonia ⇌ Ammonium in the cytosol. Ammomnium proton dissociation, spontaneous (no gene).

Biomass and maintenance functions
- ATP + H2O → ADP + H+ + Phosphate in the cytosol. Nucleoside-triphosphatase (ATP) (EC 3.6.4.9), encoded by WP_092494609.1 or WP_092496362.1.
- ATP + H2O → ADP + H+ + Phosphate in the cytosol. ATP maintenance requirement (EC 3.6.1.15, 3.6.1.3, 3.6.1.5), spontaneous (no gene).

Gluconeogenesis
- H+ + Pyruvate + Lipoamide → CO2 + S-Acetyldihydrolipoamide in the cytosol. Pyruvate dehydrogenase (lipoamide) (EC 1.2.4.1), encoded by WP_092498733.1.
- Coenzyme A + S-Acetyldihydrolipoamide ⇌ Acetyl-CoA + Dihydrolipoamide in the cytosol. Pyruvate dehydrogenase (dihydrolipoamide) reversible (EC 2.3.1.12), no gene assigned.

Respiration
- ATP + Diphosphate → ADP + Inorganic triphosphate in the cytosol. Polyphosphate kinase, encoded by WP_092495280.1 or WP_092496494.1.
- ATP + Phosphate → ADP + Diphosphate in the cytosol. Polyphosphate kinase, encoded by WP_092496494.1.

Vitamin B6 metabolism
- O2 + Pyridoxine → Hydrogen peroxide + Pyridoxal in the cytosol. Pyridoxine oxidase (EC 1.4.3.5), encoded by WP_092494786.1.

Pentose and glucuronate interconversions
- ATP + D-Ribulose → ADP + H+ + D-Ribulose 5-phosphate in the cytosol. RBK Dr (EC 2.7.1.16, 2.7.1.47), encoded by WP_092495235.1 or WP_092495852.1.

Secondary transporters
- H+ [extracellular space] + D-Sorbitol [extracellular space] → H+ [cytosol] + D-Sorbitol [cytosol]. D sorbitol transport in via proton symport, no gene assigned.

Oxidoreduction of electron transfer metabolites
- H+ + Nicotinamide adenine dinucleotide phosphate - reduced + Succinyl-CoA ⇌ Coenzyme A + Nicotinamide adenine dinucleotide phosphate + Succinic semialdehyde in the cytosol. Succinyl-coA reductase (NADPH) (EC 1.2.1.76), encoded by WP_092495811.1.

SUCC transport
- ATP [cytosol] + H2O [cytosol] + Succinate [extracellular space] → ADP [cytosol] + H+ [cytosol] + Phosphate [cytosol] + Succinate [cytosol]. Succinate transport via ABC system, encoded by WP_092495059.1.

Cofactor and Prosthetic Group Metabolism
- Hydrogen peroxide + Reduced thioredoxin → 2 H2O + Oxidized thioredoxin in the cytosol. Hydrogen peroxide reductase (thioredoxin) (EC 1.11.1.16), encoded by WP_092497073.1 or (WP_092495618.1 and WP_092496209.1) or (WP_092495618.1 and WP_092496274.1).

ATP-driven transport
- ATP [cytosol] + H2O [cytosol] + L-Threonine [extracellular space] → ADP [cytosol] + H+ [cytosol] + Phosphate [cytosol] + L-Threonine [cytosol]. L-threonine transport via ABC system, encoded by WP_092495195.1 and WP_092495478.1 and WP_092495479.1 and WP_092495682.1 and WP_092495755.1.

Thiamine metabolism
- H2O + Thiamin → 4-Amino-5-hydroxymethyl-2-methylpyrimidine + 4-Methyl-5-(2-hydroxyethyl)-thiazole + H+ in the cytosol. Thiaminase (EC 3.5.99.2), encoded by WP_092498051.1.

Tryptophan metabolism
- 2-Oxoglutarate + L-Tryptophan ⇌ L-Glutamate + Indolepyruvate in the cytosol. Tryptophan transaminase (EC 2.6.1.27), encoded by WP_092496354.1 or WP_092496645.1 or WP_092497888.1.

UREA CYCLE
- 2 H+ + H2O + Urea → CO2 + 2 Ammonium in the cytosol. Urease (EC 3.5.1.5), encoded by (WP_092497447.1 and WP_092497449.1 and WP_092497453.1) or (WP_092497441.1 and WP_092497443.1 and WP_092497445.1 and WP_092497447.1 and WP_092497449.1 and WP_092497453.1 and WP_092497455.1).

Transport, ABC system
- ATP [cytosol] + H2O [cytosol] + Urea [periplasm] → ADP [cytosol] + H+ [cytosol] + Phosphate [cytosol] + Urea [cytosol]. Urea transport via ABC system (periplasm), encoded by WP_092495196.1 and WP_092498775.1 and WP_092498777.1 and WP_092498779.1 and WP_092498851.1.